EMBL GEMs Glaciecola punicea ACAM 611: Cofactor and Prosthetic Group Biosynthesis
Organism: Glaciecola punicea ACAM 611
136 reactions and 128 genes.
The model file names no subsystems; reactions are grouped by the subsystem or pathway that their identifiers have in BiGG, VMH, KEGG or MetaCyc, so a group may be only a fragment of its pathway.

1. 4-amino-4-deoxychorismate synthase (ADCS), EC 2.6.1.85
   Chorismate + L-Glutamine → 4-amino-4-deoxychorismate + L-Glutamate  (cytosol)
   Genes: WP_006007626.1 and WP_081483902.1

2. 4-aminobenzoate synthase (ADCL), EC 4.1.3.38
   4-amino-4-deoxychorismate → 4-Aminobenzoate + H+ + Pyruvate  (cytosol)
   Genes: WP_006003851.1 or WP_006003853.1

3. Dihydropteroate synthase (DHPS2), EC 2.5.1.15
   4-Aminobenzoate + 6-hydroxymethyl-dihydropterin pyrophosphate → Dihydropteroate + Diphosphate  (cytosol)
   Genes: WP_006004166.1

4. Dihydrofolate synthase (DHFS), EC 6.3.2.17
   ATP + Dihydropteroate + L-Glutamate → ADP + 7,8-Dihydrofolate + H+ + Phosphate  (cytosol)
   Genes: WP_006004205.1

5. Dihydrofolate reductase (DHFR), EC 1.5.1.3
   7,8-Dihydrofolate + H+ + NADPH ⇌ NADP+ + 5,6,7,8-Tetrahydrofolate  (cytosol)
   Genes: WP_006002778.1 or WP_040521106.1

6. 1-deoxy-D-xylulose 5-phosphate synthase (DXPS), EC 2.2.1.7
   Glyceraldehyde 3-phosphate + H+ + Pyruvate → CO2 + 1-deoxy-D-xylulose 5-phosphate  (cytosol)
   Genes: WP_006002491.1

7. 1-deoxy-D-xylulose reductoisomerase (DXPRIi), EC 1.1.1.267
   1-deoxy-D-xylulose 5-phosphate + H+ + NADPH → 2-C-methyl-D-erythritol 4-phosphate + NADP+  (cytosol)
   Genes: WP_006004744.1

8. 2-C-methyl-D-erythritol 4-phosphate cytidylyltransferase (MEPCT), EC 2.7.7.60
   2-C-methyl-D-erythritol 4-phosphate + CTP + H+ → 4-(cytidine 5'-diphospho)-2-C-methyl-D-erythritol + Diphosphate  (cytosol)
   Genes: WP_040521081.1

9. 4-(cytidine 5'-diphospho)-2-C-methyl-D-erythritol kinase (CDPMEK), EC 2.7.1.148
   4-(cytidine 5'-diphospho)-2-C-methyl-D-erythritol + ATP → 2-phospho-4-(cytidine 5'-diphospho)-2-C-methyl-D-erythritol + ADP + H+  (cytosol)
   Genes: WP_006003242.1

10. 2-C-methyl-D-erythritol 2,4-cyclodiphosphate synthase (MECDPS), EC 4.6.1.12
   2-phospho-4-(cytidine 5'-diphospho)-2-C-methyl-D-erythritol → 2-C-methyl-D-erythritol 2,4-cyclodiphosphate + CMP  (cytosol)
   Genes: WP_006007203.1

11. 2C-methyl-D-erythritol 2,4 cyclodiphosphate dehydratase (MECDPDH2)
   2-C-methyl-D-erythritol 2,4-cyclodiphosphate + NADH → 1-hydroxy-2-methyl-2-(E)-butenyl 4-diphosphate + H2O + NAD+  (cytosol)
   Genes: WP_006002609.1

12. 1-hydroxy-2-methyl-2-(E)-butenyl 4-diphosphate reductase (dmpp) (DMPPS), EC 1.17.1.2
   H+ + 1-hydroxy-2-methyl-2-(E)-butenyl 4-diphosphate + NADH → Dimethylallyl diphosphate + H2O + NAD+  (cytosol)
   Genes: WP_006002666.1 or WP_006003765.1

13. Dimethylallyltranstransferase (DMATT), EC 2.5.1.1
   Dimethylallyl diphosphate + Isopentenyl diphosphate → Geranyl diphosphate + Diphosphate  (cytosol)
   Genes: WP_006002490.1 or WP_006006013.1

14. Geranyltranstransferase (GRTT), EC 2.5.1.10
   Geranyl diphosphate + Isopentenyl diphosphate → Farnesyl diphosphate + Diphosphate  (cytosol)
   Genes: WP_006002490.1 or WP_006006009.1 or WP_006006013.1

15. Heme O synthase (HEMEOS), EC 2.5.1.-
   Farnesyl diphosphate + H2O + Protoheme → Heme O + Diphosphate  (cytosol)
   Genes: WP_006004406.1

16. Octaprenyl pyrophosphate synthase (OCTDPS), EC 2.5.1.90
   Farnesyl diphosphate + 5 Isopentenyl diphosphate → All-trans-Octaprenyl diphosphate + 5 Diphosphate  (cytosol)
   Genes: WP_006007223.1

17. 1,4-dihydroxy-2-naphthoate octaprenyltransferase (DHNAOT)
   1,4-Dihydroxy-2-naphthoate + All-trans-Octaprenyl diphosphate → 2-Demethylmenaquinone 8 + CO2 + H+ + Diphosphate  (cytosol)

18. S-adenosylmethione:2-demethylmenaquinone methyltransferase (AMMQT8_2)
   2-Demethylmenaquinone 8 + S-Adenosyl-L-methionine → S-Adenosyl-L-homocysteine + H+ + Menaquinone 8  (cytosol)
   Genes: WP_006002232.1 or WP_006007411.1

19. L-aspartate oxidase (ASPO4)
   L-Aspartate + Menaquinone 8 → H+ + Iminoaspartate + Menaquinol 8  (cytosol)
   Genes: WP_081483876.1

20. Quinolinate synthase (QULNS), EC 2.5.1.72
   Dihydroxyacetone phosphate + Iminoaspartate → 2 H2O + Phosphate + Quinolinate  (cytosol)
   Genes: WP_040520629.1

21. Nicotinate-nucleotide diphosphorylase (carboxylating) (NNDPR), EC 2.4.2.19
   2 H+ + 5-Phospho-alpha-D-ribose 1-diphosphate + Quinolinate → CO2 + Nicotinate D-ribonucleotide + Diphosphate  (cytosol)
   Genes: WP_006006532.1

22. Hydroxybenzoate octaprenyltransferase (HBZOPT), EC 2.5.1.39
   4-Hydroxybenzoate + All-trans-Octaprenyl diphosphate → 3-Octaprenyl-4-hydroxybenzoate + Diphosphate  (cytosol)
   Genes: WP_040520827.1

23. Octaprenyl-hydroxybenzoate decarboxylase (OPHBDC), EC 4.1.1.98
   3-Octaprenyl-4-hydroxybenzoate + H+ → 2-Octaprenylphenol + CO2  (cytosol)

24. 2-Octaprenylphenol hydroxylase (OPHHX)
   2-Octaprenylphenol + 0.5 O2 → 2-Octaprenyl-6-hydroxyphenol  (cytosol)
   Genes: WP_006007408.1

25. Undecaprenyl diphosphate synthase (UDCPDPS), EC 2.5.1, 2.5.1.31, 2.5.1.
   Farnesyl diphosphate + 8 Isopentenyl diphosphate → 8 Diphosphate + Undecaprenyl diphosphate  (cytosol)
   Genes: WP_006004740.1

26. Isopentenyl-diphosphate D-isomerase (IPDDI), EC 5.3.3.2
   Isopentenyl diphosphate ⇌ Dimethylallyl diphosphate  (cytosol)
   Genes: WP_006006003.1

27. 1-hydroxy-2-methyl-2-(E)-butenyl 4-diphosphate reductase (ipdp) (IPDPS), EC 1.17.1.2
   H+ + 1-hydroxy-2-methyl-2-(E)-butenyl 4-diphosphate + NADH → H2O + Isopentenyl diphosphate + NAD+  (cytosol)
   Genes: WP_006002666.1 or WP_006003765.1

28. 2C-methyl-D-erythritol 2,4 cyclodiphosphate dehydratase (MECDPDH5)
   2-C-methyl-D-erythritol 2,4-cyclodiphosphate + 2 Flavodoxin reduced + H+ → 2 Flavodoxin semi oxidized + 1-hydroxy-2-methyl-2-(E)-butenyl 4-diphosphate + H2O  (cytosol)
   Genes: (WP_006002609.1 and WP_006004007.1) or (WP_006002609.1 and WP_006006167.1)

29. Pyridoxine 5'-phosphate synthase (PDX5PS)
   1-deoxy-D-xylulose 5-phosphate + NAD+ + O-Phospho-4-hydroxy-L-threonine → CO2 + H+ + 2 H2O + NADH + Pyridoxine 5'-phosphate + Phosphate  (cytosol)
   Genes: WP_006006303.1 and WP_006006322.1

30. Pyridoxine 5'-phosphate oxidase (PDX5POi), EC 1.4.3.5
   O2 + Pyridoxine 5'-phosphate → Hydrogen peroxide + Pyridoxal 5'-phosphate  (cytosol)
   Genes: WP_006002708.1 or WP_006003843.1 or WP_006005407.1

31. D-alanine transaminase (ALATA_D2)
   D-Alanine + Pyridoxal 5'-phosphate → Pyridoxamine 5'-phosphate + Pyruvate  (cytosol)
   Genes: WP_006002504.1

32. Pyridoxamine 5'-phosphate oxidase (PYAM5PO), EC 1.4.3.5
   H2O + O2 + Pyridoxamine 5'-phosphate → Hydrogen peroxide + Ammonium + Pyridoxal 5'-phosphate  (cytosol)
   Genes: WP_006002708.1 or WP_006003843.1 or WP_006005407.1

33. Alanine transaminase (ALATA_L2)
   L-Alanine + Pyridoxal 5'-phosphate → Pyridoxamine 5'-phosphate + Pyruvate  (cytosol)
   Genes: WP_006002504.1

34. Thiazole phosphate synthesis (THZPSN)
   ATP + L-Cysteine + 1-deoxy-D-xylulose 5-phosphate + L-Tyrosine → 4-Methyl-5-(2-phosphoethyl)-thiazole + L-Alanine + AMP + CO2 + H+ + H2O + Diphosphate + 4-Hydroxy-benzyl alcohol  (cytosol)
   Genes: WP_006002493.1

35. Thiamine-phosphate diphosphorylase (TMPPP), EC 2.5.1.3
   2-Methyl-4-amino-5-hydroxymethylpyrimidine diphosphate + 4-Methyl-5-(2-phosphoethyl)-thiazole + H+ → Diphosphate + Thiamin monophosphate  (cytosol)
   Genes: WP_006005834.1

36. Thiamine-phosphate kinase (TMPK), EC 2.7.4.16
   ATP + Thiamin monophosphate → ADP + Thiamine diphosphate  (cytosol)
   Genes: WP_006002493.1

37. Thiazole phosphate synthesis (THZPSN3)
   ATP + Dehydroglycine + 1-deoxy-D-xylulose 5-phosphate + H+ + IscS with bound sulfur + NADPH → 4-Methyl-5-(2-phosphoethyl)-thiazole + AMP + CO2 + 2 H2O + IscS sulfur acceptor protein + NADP+ + Diphosphate  (cytosol)

38. ISC Cysteine desulfuration (ICYSDS)
   L-Cysteine + IscS sulfur acceptor protein → L-Alanine + IscS with bound sulfur  (cytosol)
   Genes: WP_006002603.1

39. MoaD sulfuration (nadh, assumed) (MOADSUx)
   IscS with bound sulfur + MoaD Protein with bound AMP + NADH → AMP + IscS sulfur acceptor protein + MoaD Protein with thiocarboxylate + NAD+  (cytosol)
   Genes: WP_006002603.1 and WP_006005622.1

40. Molybdopterin synthase (MPTS)
   Cyclic pyranopterin monophosphate + Cu2+ + 2 MoaD Protein with thiocarboxylate → 5 H+ + 2 MoaD Protein with carboxylate + Molybdopterin  (cytosol)
   Genes: WP_006005620.1 and WP_006005622.1

41. Molybdopterin synthase sulfurylase (MPTSS)
   ATP + H+ + MoaD Protein with carboxylate → MoaD Protein with bound AMP + Diphosphate  (cytosol)
   Genes: WP_006005802.1

42. Molybdopterin adenylyltransferase (MPTAT), EC 2.7.7.75
   ATP + H+ + Molybdopterin → Adenylated molybdopterin + Diphosphate  (cytosol)
   Genes: WP_006002914.1

43. Bis-molybdenum cofactor synthase (BMOCOS)
   Molybdenum cofactor + Adenylated molybdopterin → AMP + Bis-molybdenum cofactor + Cu2+  (cytosol)
   Genes: WP_006005618.1

44. Bis-molybdopterin guanine dinucleotide synthase (single GDP) (BMOGDS1)
   Bis-molybdenum cofactor + GTP + H+ → Bis-molybdopterin mono-guanine dinucleotide + Diphosphate  (cytosol)

45. Bis-molybdopterin guanine dinucleotide synthase (BMOGDS2)
   Bis-molybdopterin mono-guanine dinucleotide + GTP + H+ → Bis-molybdopterin guanine dinucleotide + Diphosphate  (cytosol)

46. Molybdenum cofactor synthase (MOCOS)
   2 H+ + Molybdate + Adenylated molybdopterin → AMP + Cu2+ + H2O + Molybdenum cofactor  (cytosol)
   Genes: WP_006005618.1

47. Gamma-glutamylcysteine synthetase (GLUCYS), EC 6.3.2.2
   ATP + L-Cysteine + L-Glutamate → ADP + Gamma-L-Glutamyl-L-cysteine + H+ + Phosphate  (cytosol)
   Genes: WP_006003097.1

48. Glutathione synthetase (GTHS), EC 6.3.2.3
   ATP + Gamma-L-Glutamyl-L-cysteine + Glycine → ADP + Reduced glutathione + H+ + Phosphate  (cytosol)
   Genes: WP_006006433.1

49. Formaldehyde glutathione ligase (spontaneous) (FALGTHLs), EC 4.4.1.22
   Formaldehyde + Reduced glutathione ⇌ Hydroxymethylglutathione  (cytosol)
   Genes: none (spontaneous)

50. Formaldehyde dehydrogenase (FALDH2), EC 1.1.1, 1.1.1.284
   Hydroxymethylglutathione + NAD+ ⇌ S-Formylglutathione + H+ + NADH  (cytosol)
   Genes: WP_006004201.1

51. S-Formylglutathione hydralase (SFGTHi), EC 3.1.2.12
   S-Formylglutathione + H2O → Formate + Reduced glutathione + H+  (cytosol)
   Genes: WP_006004200.1

52. Glutathione oxidoreductase (GTHOr), EC 1.8.1.7
   Oxidized glutathione + H+ + NADPH ⇌ 2 Reduced glutathione + NADP+  (cytosol)
   Genes: WP_006007416.1

53. Glutamyl-tRNA synthetase (GLUTRS), EC 6.1.1.24
   ATP + L-Glutamate + TRNA (Glu) → AMP + L-Glutamyl-tRNA(Glu) + Diphosphate  (cytosol)
   Genes: WP_006004238.1 or WP_006007503.1

54. Glutamyl-tRNA reductase (GLUTRR), EC 1.2.1.70
   L-Glutamyl-tRNA(Glu) + H+ + NADPH → L-Glutamate 1-semialdehyde + NADP+ + TRNA (Glu)  (cytosol)
   Genes: WP_006003244.1

55. Glutamate-1-semialdehyde aminotransferase (G1SAT), EC 5.4.3.8
   L-Glutamate 1-semialdehyde ⇌ 5-Amino-4-oxopentanoate  (cytosol)
   Genes: WP_006002140.1

56. Porphobilinogen synthase (PPBNGS), EC 4.2.1.24
   2 5-Amino-4-oxopentanoate → H+ + 2 H2O + Porphobilinogen  (cytosol)
   Genes: WP_006007511.1

57. Hydroxymethylbilane synthase (HMBS), EC 4.3.1.8
   H2O + 4 Porphobilinogen → Hydroxymethylbilane + 4 Ammonium  (cytosol)
   Genes: WP_006002410.1

58. Uroporphyrinogen-III synthase (UPP3S), EC 4.2.1.75
   Hydroxymethylbilane → H2O + Uroporphyrinogen III  (cytosol)
   Genes: WP_006002413.1

59. Uroporphyrinogen methyltransferase (UPP3MT), EC 2.1.1.107
   2 S-Adenosyl-L-methionine + Uroporphyrinogen III → 2 S-Adenosyl-L-homocysteine + Dihydrosirohydrochlorin + H+  (cytosol)
   Genes: WP_006007154.1 or WP_081483866.1

60. Sirohydrochlorin dehydrogenase (NAD) (SHCHD2), EC 1.3.1.76
   Dihydrosirohydrochlorin + NAD+ → H+ + NADH + Sirohydrochlorin  (cytosol)
   Genes: WP_006007154.1

61. Sirohydrochlorin ferrochelatase (SHCHF), EC 4.99.1.4
   Fe2+ + Sirohydrochlorin → 3 H+ + Siroheme  (cytosol)
   Genes: WP_006007154.1

62. Uroporphyrinogen decarboxylase (uroporphyrinogen III) (UPPDC1), EC 4.1.1.37
   4 H+ + Uroporphyrinogen III → 4 CO2 + Coproporphyrinogen III  (cytosol)
   Genes: WP_040520691.1

63. Coproporphyrinogen oxidase (O2 required) (CPPPGO), EC 1.3.3.3
   Coproporphyrinogen III + 2 H+ + O2 → 2 CO2 + 2 H2O + Protoporphyrinogen IX  (cytosol)
   Genes: WP_006006654.1

64. Protoporphyrinogen oxidase (aerobic) (PPPGO), EC 1.3.3.4
   1.5 O2 + Protoporphyrinogen IX → 3 H2O + Protoporphyrin  (cytosol)
   Genes: WP_006003102.1 or WP_040521151.1

65. Ferrochelatase (FCLT), EC 4.99.1.1
   Fe2+ + Protoporphyrin → 2 H+ + Protoheme  (cytosol)
   Genes: WP_006005387.1

66. Oxygen Independent coproporphyrinogen-III oxidase (CPPPGO2), EC 1.3.99.22
   2 S-Adenosyl-L-methionine + Coproporphyrinogen III → 2 CO2 + 2 5'-Deoxyadenosine + 2 L-Methionine + Protoporphyrinogen IX  (cytosol)
   Genes: WP_006002551.1 or WP_006003350.1

67. 5'-deoxyadenosine nuclosidase (5DOAN)
   5'-Deoxyadenosine + H2O → 5'-deoxyribose + Adenine  (cytosol)

68. O-Phospho-4-hydroxy-L-threonine:2-oxoglutarate aminotransferase (OHPBAT), EC 2.6.1.52
   L-Glutamate + 2-Oxo-3-hydroxy-4-phosphobutanoate ⇌ 2-Oxoglutarate + O-Phospho-4-hydroxy-L-threonine  (cytosol)
   Genes: WP_006003771.1

69. 4-Hydroxy-L-threonine synthase (4HTHRS), EC 4.2.3.1
   H2O + O-Phospho-4-hydroxy-L-threonine → 4-Hydroxy-L-threonine + Phosphate  (cytosol)
   Genes: WP_006006401.1

70. 4-Hydroxy-L-threonine kinase (4HTHRK), EC 2.7.1
   4-Hydroxy-L-threonine + ATP → ADP + H+ + O-Phospho-4-hydroxy-L-threonine  (cytosol)
   Genes: WP_006006398.1

71. S-adenosylmethione:2-demthylmenaquinole methyltransferase (menaquinone 8) (AMMQLT8), EC 2.1.1.163
   2-Demethylmenaquinol 8 + S-Adenosyl-L-methionine → S-Adenosyl-L-homocysteine + H+ + Menaquinol 8  (cytosol)
   Genes: WP_006007411.1

72. Aspartate 1-decarboxylase (ASP1DC), EC 4.1.1.15
   L-Aspartate + H+ → Beta-Alanine + CO2  (cytosol)
   Genes: WP_006007279.1

73. Pantothenate synthase (PANTS), EC 6.3.2.1
   Beta-Alanine + ATP + (R)-Pantoate → AMP + H+ + (R)-Pantothenate + Diphosphate  (cytosol)
   Genes: WP_006007509.1

74. Pantothenate kinase (PNTK), EC 2.7.1.33
   ATP + (R)-Pantothenate → D-4'-Phosphopantothenate + ADP + H+  (cytosol)

75. Phosphopantothenate-cysteine ligase (PPNCL2), EC 6.3.2.5
   D-4'-Phosphopantothenate + CTP + L-Cysteine → N-((R)-4-Phosphopantothenoyl)-L-cysteine + CMP + H+ + Diphosphate  (cytosol)
   Genes: WP_006005959.1

76. Phosphopantothenoylcysteine decarboxylase (PPCDC), EC 4.1.1.36
   N-((R)-4-Phosphopantothenoyl)-L-cysteine + H+ → CO2 + Pantetheine 4'-phosphate  (cytosol)
   Genes: WP_006005959.1

77. Pantetheine-phosphate adenylyltransferase (PTPATi), EC 2.7.7.3
   ATP + H+ + Pantetheine 4'-phosphate → Dephospho-CoA + Diphosphate  (cytosol)
   Genes: WP_006005971.1

78. Dephospho-CoA kinase (DPCOAK), EC 2.7.1.24
   ATP + Dephospho-CoA → ADP + CoA + H+  (cytosol)
   Genes: WP_006006524.1

79. L-aspartate oxidase (ASPO3)
   L-Aspartate + Ubiquinone-8 → H+ + Iminoaspartate + Ubiquinol-8  (cytosol)
   Genes: WP_081483876.1

80. L-aspartate oxidase (ASPO5), EC 1.5.99
   L-Aspartate + Fumarate → H+ + Iminoaspartate + Succinate  (cytosol)
   Genes: WP_081483876.1

81. L-aspartate oxidase (ASPO6), EC 1.4.3.16
   L-Aspartate + O2 → H+ + Hydrogen peroxide + Iminoaspartate  (cytosol)
   Genes: WP_081483876.1

82. Biotin synthase (BTS3r), EC 2.8.1.6
   Dethiobiotin + 2 Sulfur ⇌ Biotin + Hydrogen sulfide  (cytosol)

83. Cyclic pyranopterin monophosphate synthase (CPMPS), EC 4.1.99.18
   GTP + H2O → Cyclic pyranopterin monophosphate + Diphosphate  (cytosol)
   Genes: WP_006005798.1 and WP_040519892.1

84. 3,4-Dihydroxy-2-butanone-4-phosphate synthase (DB4PS), EC 4.1.99.12
   D-Ribulose 5-phosphate → 3,4-dihydroxy-2-butanone 4-phosphate + Formate + H+  (cytosol)
   Genes: WP_006002496.1

85. Riboflavin synthase (RBFSa), EC 2.5.1.78
   4-(1-D-Ribitylamino)-5-aminouracil + 3,4-dihydroxy-2-butanone 4-phosphate → 6,7-Dimethyl-8-(1-D-ribityl)lumazine + 2 H2O + Phosphate  (cytosol)
   Genes: WP_006002495.1

86. Riboflavin synthase (RBFSb), EC 2.5.1.9
   2 6,7-Dimethyl-8-(1-D-ribityl)lumazine → 4-(1-D-Ribitylamino)-5-aminouracil + Riboflavin  (cytosol)
   Genes: WP_006002495.1 or WP_006002498.1

87. Flavin reductase (FLVR), EC 1.5.1.41
   H+ + NADPH + Riboflavin → NADP+ + Reduced riboflavin  (cytosol)
   Genes: WP_006007355.1 or (WP_006006194.1 and WP_006006196.1)

88. Flavin reductase (NAD) (FLVRx), EC 1.5.1.41
   H+ + NADH + Riboflavin → NAD+ + Reduced riboflavin  (cytosol)
   Genes: WP_006007355.1

89. Riboflavin kinase (RBFK), EC 2.7.1.26
   ATP + Riboflavin → ADP + FMN + H+  (cytosol)
   Genes: WP_006002662.1

90. FMN adenylyltransferase (FMNAT), EC 2.7.7.2
   ATP + FMN + H+ → FAD + Diphosphate  (cytosol)
   Genes: WP_006002662.1

91. FMN reductase (FMNRx), EC 1.5.1.42
   FMN + H+ + NADH → Reduced FMN + NAD+  (cytosol)
   Genes: WP_006005612.1 or WP_006007355.1

92. FMN reductase (FMNRx2), EC 1.5.1.39
   FMN + H+ + NADPH → Reduced FMN + NADP+  (cytosol)
   Genes: WP_006007355.1 or (WP_006006194.1 and WP_006006196.1)

93. Erythrose 4-phosphate dehydrogenase (E4PD), EC 1.2.1.72
   D-Erythrose 4-phosphate + H2O + NAD+ ⇌ 4-Phospho-D-erythronate + 2 H+ + NADH  (cytosol)
   Genes: WP_006003299.1 or WP_006006445.1

94. Erythronate 4-phosphate (4per) dehydrogenase (PERD), EC 1.1.1.290
   4-Phospho-D-erythronate + NAD+ ⇌ H+ + NADH + 2-Oxo-3-hydroxy-4-phosphobutanoate  (cytosol)
   Genes: WP_006003192.1

95. FAD reductase (FADRx), EC 1.5.1.45
   FAD + H+ + NADH → FADH2 + NAD+  (cytosol)
   Genes: WP_006007355.1

96. FAD reductase (FADRx2), EC 1.5.1.45
   FAD + H+ + NADPH → FADH2 + NADP+  (cytosol)
   Genes: WP_006006194.1 and WP_006006196.1

97. Fe(III) reduction (FE3Ri)
   FADH2 + 2 Fe3+ → FAD + 2 Fe2+ + 2 H+  (cytosol)
   Genes: WP_006007355.1

98. SUF [2Fe-2S] Synthesis II (S2FE2SS2)
   ATP + FADH2 + 2 Fe2+ + H2O + SufBCD with bound [2Fe-2S] cluster + 2 SufSE with bound sulfur → ADP + FAD + 7 H+ + Phosphate + SufBCD with two bound [2Fe-2S] clusters + 2 SufSE sulfur acceptor complex  (cytosol)

99. SUF [4Fe-4S] Reduction (S4FE4SR)
   FADH2 + 2 H+ + SufBCD with two bound [2Fe-2S] clusters → FAD + SufBCD with bound [4Fe-4S] cluster  (cytosol)
   Genes: WP_006005690.1 and WP_006005692.1 and WP_006005694.1

100. SUF [4Fe-4S] Transfer (S4FE4ST)
   4 H+ + SufBCD with bound [4Fe-4S] cluster → [4Fe-4S] iron-sulfur cluster + SufBCD scaffold complex  (cytosol)
   Genes: WP_006005685.1 and WP_006005690.1 and WP_006005692.1 and WP_006005694.1

101. Lipoate synthase (LIPOS)
   [4Fe-4S] iron-sulfur cluster + 2 S-Adenosyl-L-methionine + H+ + NAD+ + Octanoate (protein bound) → [2Fe-2S] iron-sulfur cluster + 2 5'-Deoxyadenosine + 2 Fe2+ + Lipoate (protein bound) + 2 L-Methionine + NADH  (cytosol)
   Genes: WP_040520345.1

102. Biotin synthase (BTS5)
   [2Fe-2S] iron-sulfur cluster + S-Adenosyl-L-methionine + Dethiobiotin → [2Fe-1S] desulfurated iron-sulfur cluster + Biotin + 5'-Deoxyadenosine + H+ + L-Methionine  (cytosol)

103. SUF [2Fe-2S] regeneration (S2FE2SR)
   [2Fe-1S] desulfurated iron-sulfur cluster + ATP + H2O + SufBCD scaffold complex + SufSE with bound sulfur → ADP + 5 H+ + Phosphate + SufBCD with bound [2Fe-2S] cluster + SufSE sulfur acceptor complex  (cytosol)
   Genes: WP_006005681.1 and WP_006005688.1 and WP_006005690.1 and WP_006005692.1 and WP_006005694.1

104. SUF [2Fe-2S] Transfer (S2FE2ST)
   4 H+ + SufBCD with bound [2Fe-2S] cluster → [2Fe-2S] iron-sulfur cluster + SufBCD scaffold complex  (cytosol)
   Genes: WP_006005685.1 and WP_006005690.1 and WP_006005692.1 and WP_006005694.1

105. SUF Cysteine desulfuration (SCYSDS)
   L-Cysteine + SufSE sulfur acceptor complex → L-Alanine + SufSE with bound sulfur  (cytosol)
   Genes: WP_006005681.1 and WP_006005688.1

106. GDP diphosphokinase (GDPDPK), EC 2.7.6.5
   ATP + GDP → AMP + H+ + Guanosine 3',5'-bis(diphosphate)  (cytosol)
   Genes: WP_006002401.1 or WP_006006296.1

107. Guanosine-3',5'-bis(diphosphate) 3'-diphosphatase (PPGPPDP), EC 3.1.7.2
   H2O + Guanosine 3',5'-bis(diphosphate) → GDP + Diphosphate  (cytosol)
   Genes: WP_006002401.1

108. Glutathione hydralase (periplasmic) (GTHRDHpp), EC 3.4.19, 3.4.19.13
   Reduced glutathione + H2O → Cys-Gly + L-Glutamate  (periplasm)
   Genes: WP_006004588.1

109. GTP cyclohydrolase I (GTPCI), EC 3.5.4.16
   GTP + H2O → 2-Amino-4-hydroxy-6-(erythro-1,2,3-trihydroxypropyl)dihydropteridine triphosphate + Formate + H+  (cytosol)
   Genes: WP_006002776.1

110. Dihydroneopterin triphosphate pyrophosphatase (DNTPPA), EC 3.6.1.67
   2-Amino-4-hydroxy-6-(erythro-1,2,3-trihydroxypropyl)dihydropteridine triphosphate + H2O → Dihydroneopterin monophosphate + H+ + Diphosphate  (cytosol)
   Genes: WP_006003640.1 or WP_006004320.1 or WP_006005011.1 or WP_006006513.1 or WP_006007246.1 or WP_040521140.1

111. Dihydroneopterin monophosphate dephosphorylase (DNMPPA), EC 3.6.1.-
   Dihydroneopterin monophosphate + H2O → Dihydroneopterin + Phosphate  (cytosol)
   Genes: WP_006003640.1 or WP_006007246.1 or WP_040521140.1

112. Dihydroneopterin aldolase reversible (DHNPA2r), EC 4.1.2.25
   Dihydroneopterin ⇌ 6-hydroxymethyl dihydropterin + Glycolaldehyde  (cytosol)
   Genes: WP_006007041.1

113. 6-hydroxymethyl-dihydropterin pyrophosphokinase (HPPK2), EC 2.7.6.3
   6-hydroxymethyl dihydropterin + ATP → 6-hydroxymethyl-dihydropterin pyrophosphate + AMP + H+  (cytosol)
   Genes: WP_006007506.1

114. GTP cyclohydrolase II (25drapp) (GTPCII2), EC 3.5.4.25
   GTP + 3 H2O → 2,5-Diamino-6-(ribosylamino)-4-(3H)-pyrimidinone 5'-phosphate + Formate + 2 H+ + Diphosphate  (cytosol)
   Genes: WP_006002294.1

115. Diaminohydroxyphosphoribosylaminopryrimidine deaminase (25drapp) (DHPPDA2), EC 3.5.4.26
   2,5-Diamino-6-(ribosylamino)-4-(3H)-pyrimidinone 5'-phosphate + H+ + H2O → 5-Amino-6-(5'-phosphoribosylamino)uracil + Ammonium  (cytosol)
   Genes: WP_006002500.1

116. 5-amino-6-(5-phosphoribosylamino)uracil reductase (APRAUR), EC 1.1.1.193
   5-Amino-6-(5'-phosphoribosylamino)uracil + H+ + NADPH → 5-Amino-6-(5'-phosphoribitylamino)uracil + NADP+  (cytosol)
   Genes: WP_006002500.1

117. Pyrimidine phosphatase (PMDPHT), EC 3.1.3.-
   5-Amino-6-(5'-phosphoribitylamino)uracil + H2O → 4-(1-D-Ribitylamino)-5-aminouracil + Phosphate  (cytosol)

118. GTP diphosphokinase (GTPDPK), EC 2.7.6.5
   ATP + GTP → AMP + Guanosine 3'-diphosphate 5'-triphosphate + H+  (cytosol)
   Genes: WP_006006296.1

119. Guanosine 3'-diphosphate 5'-triphosphate 3'-diphosphatase (GDPTPDP), EC 3.1.7.2
   Guanosine 3'-diphosphate 5'-triphosphate + H2O → GTP + Diphosphate  (cytosol)
   Genes: WP_006002401.1

120. Guanosine-5'-triphosphate,3'-diphosphate diphosphatase (GTPDPDP), EC 3.6.1.40
   Guanosine 3'-diphosphate 5'-triphosphate + H2O → H+ + Phosphate + Guanosine 3',5'-bis(diphosphate)  (cytosol)
   Genes: WP_006006451.1 or WP_006007407.1

121. Hydroxymethylpyrimidine kinase (ATP) (HMPK1), EC 2.7.1.49
   4-Amino-5-hydroxymethyl-2-methylpyrimidine + ATP → 4-Amino-2-methyl-5-phosphomethylpyrimidine + ADP + H+  (cytosol)
   Genes: WP_006004155.1

122. Phosphomethylpyrimidine kinase (PMPK), EC 2.7.4.7
   4-Amino-2-methyl-5-phosphomethylpyrimidine + ATP → 2-Methyl-4-amino-5-hydroxymethylpyrimidine diphosphate + ADP  (cytosol)

123. 2-Methyl-4-amino-5-hydroxymethylpyrimidine diphosphatase (2MAHMP)
   2-Methyl-4-amino-5-hydroxymethylpyrimidine diphosphate + H2O → 4-Amino-2-methyl-5-phosphomethylpyrimidine + H+ + Phosphate  (cytosol)
   Genes: WP_006005553.1

124. Lipoyl(octanoyl) transferase (LIPOCT)
   H+ + Octanoyl-ACP (n-C8:0ACP) → Acyl carrier protein + Octanoate (protein bound)  (cytosol)
   Genes: WP_006004183.1

125. 3-methyl-2-oxobutanoate hydroxymethyltransferase (MOHMT), EC 2.1.2.11
   3-Methyl-2-oxobutanoate + H2O + 5,10-Methylenetetrahydrofolate → 2-Dehydropantoate + 5,6,7,8-Tetrahydrofolate  (cytosol)
   Genes: WP_006007508.1

126. 2-dehydropantoate 2-reductase (DPR), EC 1.1.1.169
   2-Dehydropantoate + H+ + NADPH → NADP+ + (R)-Pantoate  (cytosol)
   Genes: WP_006003090.1 or WP_006004378.1

127. NAD diphosphatase (NADDP), EC 3.6.1.9
   H2O + NAD+ → AMP + 2 H+ + NMN  (cytosol)
   Genes: WP_006004152.1 or WP_006005434.1

128. Nicotinamide-nucleotide adenylyltransferase (NMNAT), EC 2.7.7.18
   ATP + H+ + NMN → NAD+ + Diphosphate  (cytosol)
   Genes: WP_006004174.1 or WP_006006915.1

129. NAD kinase (NADK), EC 2.7.1.23
   ATP + NAD+ → ADP + H+ + NADP+  (cytosol)
   Genes: WP_006003197.1

130. NAD synthase (nh3) (NADS1), EC 6.3.1.5
   ATP + Deamino-NAD+ + Ammonium → AMP + H+ + NAD+ + Diphosphate  (cytosol)
   Genes: WP_006002681.1

131. Nmn hydrolysis (NMNR), EC 3.1.3.5
   H2O + NMN → Phosphate + N Ribosylnicotinamide C11H15N2O5  (extracellular space)
   Genes: WP_006006194.1

132. Nicotinamidase (NNAM), EC 3.5.1.19
   H2O + Nicotinamide → Nicotinate + Ammonium  (cytosol)
   Genes: WP_051987343.1

133. Nicotinic acid mononucleotide pyrophosphorylase (NAMNPP), EC 6.3.4.21
   ATP + H2O + Nicotinate + 5-Phospho-alpha-D-ribose 1-diphosphate → ADP + Nicotinate D-ribonucleotide + Phosphate + Diphosphate  (cytosol)
   Genes: WP_006005850.1

134. Naphthoate synthase (NPHS), EC 4.1.3.36
   O-Succinylbenzoyl-CoA → CoA + 1,4-Dihydroxy-2-naphthoate  (cytosol)
   Genes: WP_006005767.1

135. Ribosylnicotinamide kinase (RNMK), EC 2.7.1.22
   ATP + N Ribosylnicotinamide C11H15N2O5 → ADP + H+ + NMN  (cytosol)
   Genes: WP_006002972.1 or WP_006006915.1

136. Tyrosine lyase (TYRL), EC 4.1.99.19
   S-Adenosyl-L-methionine + NADPH + L-Tyrosine → P-Cresol + 5'-Deoxyadenosine + Dehydroglycine + H+ + L-Methionine + NADP+  (cytosol)
   Genes: WP_006005843.1

Genes: WP_006005553.1, WP_006006398.1, WP_006006401.1, WP_006003851.1, WP_006003853.1, WP_006007626.1, WP_081483902.1, WP_006002504.1, WP_006007411.1, WP_006002232.1, WP_006002500.1, WP_006007279.1, WP_081483876.1, WP_006005618.1, WP_006003242.1, WP_006005798.1, WP_040519892.1, WP_006006654.1, WP_006002551.1, WP_006003350.1, WP_006002496.1, WP_006002778.1, WP_040521106.1, WP_006004205.1, WP_006007041.1, WP_006004166.1, WP_006002490.1, WP_006006013.1, WP_006002666.1, WP_006003765.1, WP_006003640.1, WP_006007246.1, WP_040521140.1, WP_006004320.1, WP_006005011.1, WP_006006513.1, WP_006006524.1, WP_006003090.1, WP_006004378.1, WP_006004744.1, WP_006002491.1, WP_006003299.1, WP_006006445.1, WP_006007355.1, WP_006006194.1, WP_006006196.1, WP_006004201.1, WP_006005387.1, WP_006002662.1, WP_006005612.1, WP_006002140.1, WP_006002401.1, WP_006006296.1, WP_006003097.1, WP_006003244.1, WP_006004238.1, WP_006007503.1, WP_006006009.1, WP_006007416.1, WP_006004588.1, WP_006006433.1, WP_006002776.1, WP_006002294.1, WP_006006451.1, WP_006007407.1, WP_040520827.1, WP_006004406.1, WP_006002410.1, WP_006004155.1, WP_006007506.1, WP_006002603.1, WP_006006003.1, WP_006004183.1, WP_040520345.1, WP_006002609.1, WP_006004007.1, WP_006006167.1, WP_006007203.1, WP_040521081.1, WP_006005622.1, WP_006007508.1, WP_006002914.1, WP_006005620.1, WP_006005802.1, WP_006004152.1, WP_006005434.1, WP_006003197.1, WP_006002681.1, WP_006005850.1, WP_006004174.1, WP_006006915.1, WP_051987343.1, WP_006006532.1, WP_006005767.1, WP_006007223.1, WP_006003771.1, WP_006007408.1, WP_006007509.1, WP_006002708.1, WP_006003843.1, WP_006005407.1, WP_006006303.1, WP_006006322.1, WP_006003192.1, WP_006007511.1, WP_006005959.1, WP_006003102.1, WP_040521151.1, WP_006005971.1, WP_040520629.1, WP_006002495.1, WP_006002498.1, WP_006002972.1, WP_006005681.1, WP_006005688.1, WP_006005690.1, WP_006005692.1, WP_006005694.1, WP_006005685.1, WP_006004200.1, WP_006007154.1, WP_006002493.1, WP_006005834.1, WP_006005843.1, WP_006004740.1, WP_081483866.1, WP_006002413.1, WP_040520691.1